# Coenzyme metabolism > S-adenosyl methionine (SAM) cycle > S-adenosyl homocysteine hydrolase

Organism: Cyanidioschyzon merolae
Source: MapMan bin assignment (Mercator4 X4, Ensembl Plants 39)

Genes assigned to this bin (1):
- CYME_CMB157C (S-adenosyl-L-homocysteine hydrolase)

Identifier: 7.3.2
Parent bin: Coenzyme metabolism > S-adenosyl methionine (SAM) cycle
